One subsystem of EMBL GEMs Thermodesulfatator autotrophicus S606, a genome-scale metabolic model of Thermodesulfatator autotrophicus S606: 6 reactions and 4 genes.
The model file names no subsystems; reactions are grouped by the subsystem or pathway that their identifiers have in BiGG, VMH, KEGG or MetaCyc, so a group may be only a fragment of its pathway.

- D-Glucose 6-phosphate ⇌ Beta D glucose 6 phosphate in the cytosol. Glucose 6 phosphate isomerase (EC 5.3.1.9), no gene assigned.
- Alpha-D-Ribose 5-phosphate ⇌ D-Ribulose 5-phosphate in the cytosol. Ribose-5-phosphate isomerase (EC 5.3.1.6), encoded by WP_068543291.1.
- D-Ribulose 5-phosphate ⇌ D-Xylulose 5-phosphate in the cytosol. Ribulose 5-phosphate 3-epimerase (EC 5.1.3.1), encoded by WP_068542231.1.
- Alpha-D-Ribose 5-phosphate + D-Xylulose 5-phosphate ⇌ Glyceraldehyde 3-phosphate + Sedoheptulose 7-phosphate in the cytosol. Transketolase (EC 2.2.1.1), encoded by WP_068541411.1.
- Glyceraldehyde 3-phosphate + Sedoheptulose 7-phosphate ⇌ D-Erythrose 4-phosphate + D-Fructose 6-phosphate in the cytosol. Transaldolase (EC 2.2.1.2), encoded by WP_068540859.1.
- D-Erythrose 4-phosphate + D-Xylulose 5-phosphate ⇌ D-Fructose 6-phosphate + Glyceraldehyde 3-phosphate in the cytosol. Transketolase (EC 2.2.1.1), encoded by WP_068541411.1.

Subsystem: Pentose phosphate pathway